A KEGG organism pathway
Organism: Oxalobacter vibrioformis (Prokaryotes > Bacteria > Betaproteobacteria > Oxalobacter)
Derived from the reference map by orthology, which does not show that the pathway is active here.
Only part of this genome's gene assignments is listed here.

## Reaction sequence 1
1) UDP-glucose => UDP-glucuronate. UDP-glucose + H2O + 2 NAD+ <=> UDP-glucuronate + 2 NADH + 2 H+ (R00286, EC 1.1.1.22). Catalysed by UDPglucose 6-dehydrogenase: NB640_02690, NB640_07345.
2) UDP-glucuronate <=> UDP-D-galacturonate (R01385, EC 5.1.3.6). Catalysed by UDP-glucuronate 4-epimerase: NB640_04735.

## Further reactions
* D-Glucuronolactone <=> D-Glucarate. D-Glucuronolactone + NAD+ + 2 H2O <=> D-Glucarate + NADH + H+ (R02957, EC 1.2.1.3). Catalysed by aldehyde dehydrogenase (NAD+): NB640_08685.
* 2,5-Dioxopentanoate <=> 2-Oxoglutarate. 2,5-Dioxopentanoate + NADP+ + H2O <=> 2-Oxoglutarate + NADPH + H+ (R00264, EC 1.2.1.3). Catalysed by aldehyde dehydrogenase (NAD+): NB640_08685.

The pathway described above: Ascorbate and aldarate metabolism - Oxalobacter vibrioformis
KEGG pathway ovb00053
Class: Metabolism > Carbohydrate metabolism

## Modules complete in this genome
* UDP-GlcA/GalA biosynthesis, UDP-Glc => UDP-GlcA => UDP-GalA (M00999)
